DUMP biosynthesis in Alkalilimnicola ehrlichii

Class: Pyrimidine metabolism. Proteins placed by automatic annotation (unreviewed entries).

Sub-pathway: dUMP from dCTP (dUTP route)
Step 2 of 2: dUTP diphosphatase (EC 3.6.1.23). Genes: dut (CAL65_08835, A0A3E0WZB0)
  dUTP + H2O = dUMP + diphosphate + H(+) [RHEA:10248]
